FAD biosynthesis in Staphylococcus aureus subsp. aureus NCTC 8325

Class: Cofactor biosynthesis. Proteins placed by automatic annotation (unreviewed entries).

Sub-pathway: FAD from FMN
Step 1 of 1: FAD synthase (EC 2.7.7.2); riboflavin kinase (EC 2.7.1.26). Genes: SAOUHSC_01249 (Q2G2Q2)
  FMN + ATP + H(+) = FAD + diphosphate [RHEA:17237]
  riboflavin + ATP = FMN + ADP + H(+) [RHEA:14357]
